Phosphatidylglycerol biosynthesis in Acinetobacter defluvii

Class: Phospholipid metabolism. Proteins placed by automatic annotation (unreviewed entries).

Sub-pathway: phosphatidylglycerol from CDP-diacylglycerol
Step 2 of 2: phosphatidylglycerophosphatase (EC 3.1.3.27). Genes: DJ533_18040 (A0A2S2FHD6)
  a 1,2-diacyl-sn-glycero-3-phospho-(1'-sn-glycero-3'-phosphate) + H2O = a 1,2-diacyl-sn-glycero-3-phospho-(1'-sn-glycerol) + phosphate [RHEA:33751]
